Ubiquinone biosynthesis in Desulfomonile tiedjei DSM 6799

Class: Cofactor biosynthesis. Proteins placed by automatic annotation (unreviewed entries).

Member: demethylmenaquinone methyltransferase (EC 2.1.1.163). Genes: menG (Desti_1135, I4C2Q8), menG (Desti_2609, I4C6U8)
  a 2-demethylmenaquinol + S-adenosyl-L-methionine = a menaquinol + S-adenosyl-L-homocysteine + H(+) [RHEA:42640]
